A KEGG organism pathway
Organism: Maribacter cobaltidurans (Prokaryotes > Bacteria > Bacteroidota > Maribacter)
Genes are placed on KEGG's reference pathway by orthology. The organism may not use every step.

## Interactions and regulation (reference wiring, genes placed by orthology)
- CJ263_01130 [iscS] activates CJ263_18530 [TST].
- CJ263_00995 [moaD] binds CJ263_15615 [moeB]/CJ263_00970 [moeZR].
- CJ263_00995 [moaD] activates CJ263_00990 [MOCS2B].
- CJ263_01130 [iscS] activates CJ263_15615 [moeB]/CJ263_00970 [moeZR].

## Genes
- CJ263_01130: cysteine desulfurase [K04487; EC 2.8.1.7]
- CJ263_18530: hypothetical protein [K01011; EC 2.8.1.1, 2.8.1.2]
- CJ263_14765: tRNA 2-thiouridine(34) synthase MnmA [K00566; EC 2.8.1.13]
- CJ263_00990: molybdenum cofactor biosynthesis protein MoaE [K03635; EC 2.8.1.12]
- moaA (CJ263_00985): GTP 3',8-cyclase MoaA [K03639; EC 4.1.99.22]
- CJ263_00995: molybdopterin synthase sulfur carrier subunit [K03636]
- CJ263_15615: hypothetical protein [K21029; EC 2.7.7.80]
- CJ263_00970: sulfurtransferase [K21147; EC 2.7.7.80, 2.7.7.-, 2.8.1.11, 2.8.1.-]
- moaC (CJ263_00980): cyclic pyranopterin monophosphate synthase MoaC [K03637; EC 4.6.1.17]

The pathway described above: Sulfur relay system - Maribacter cobaltidurans
KEGG pathway marb04122
Class: Genetic Information Processing > Folding, sorting and degradation
